Organism: Miscanthus sinensis
Source: MapMan bin assignment (PLAZA 5.0)

Genes assigned to this bin (1):
- Misin02G055800

MapMan bin: Photosynthesis > photophosphorylation > cytochrome b6/f complex > component PetM/VII
Identifier: 1.1.2.7
Parent bin: Photosynthesis > photophosphorylation > cytochrome b6/f complex
